Pathway: Fatty acid biosynthesis - Anastrepha ludens (Mexican fruit fly)
KEGG pathway alud00061
Organism: Anastrepha ludens (Mexican fruit fly) (Eukaryotes > Animals > Insects > Diptera)
Genes are placed on KEGG's reference pathway by orthology. The organism may not use every step.
Class: Metabolism > Lipid metabolism

Fatty acid biosynthesis, elongation (module M00083, complete in this genome)
Step 1: Acetyl-[acyl-carrier protein] + Malonyl-[acyl-carrier protein] => Acetoacetyl-[acp]. Acetyl-[acyl-carrier protein] + Malonyl-[acyl-carrier protein] <=> Acetoacetyl-[acp] + CO2 + Acyl-carrier protein (R04355, EC 2.3.1.179, 2.3.1.85). Catalysed by fatty acid synthase, animal type: FASN1 (128864926), FASN3 (128866816); 3-oxoacyl-[acyl-carrier-protein] synthase II: 128855119.
Step 2: Acetoacetyl-[acp] <=> (3R)-3-Hydroxybutanoyl-[acyl-carrier protein]. (3R)-3-Hydroxybutanoyl-[acyl-carrier protein] + NADP+ <=> Acetoacetyl-[acp] + NADPH + H+ (R04533, EC 2.3.1.85). Catalysed by fatty acid synthase, animal type: FASN1, FASN3.
Step 3: (3R)-3-Hydroxybutanoyl-[acyl-carrier protein] <=> But-2-enoyl-[acyl-carrier protein]. (3R)-3-Hydroxybutanoyl-[acyl-carrier protein] <=> But-2-enoyl-[acyl-carrier protein] + H2O (R04428, EC 2.3.1.85). Catalysed by fatty acid synthase, animal type: FASN1, FASN3.
Step 4: But-2-enoyl-[acyl-carrier protein] <=> Butyryl-[acp]. Butyryl-[acp] + NADP+ <=> But-2-enoyl-[acyl-carrier protein] + NADPH + H+ (R04430, EC 2.3.1.85, 1.3.1.-). Catalysed by fatty acid synthase, animal type: FASN1, FASN3; mitochondrial enoyl-[acyl-carrier protein] reductase / trans-2-enoyl-CoA reductase: 128862304, 128868645.
Step 5: Butyryl-[acp] + Malonyl-[acyl-carrier protein] => 3-Oxohexanoyl-[acp]. Butyryl-[acp] + Malonyl-[acyl-carrier protein] <=> 3-Oxohexanoyl-[acp] + CO2 + Acyl-carrier protein (R04952, EC 2.3.1.179, 2.3.1.85). Catalysed by fatty acid synthase, animal type: FASN1, FASN3; 3-oxoacyl-[acyl-carrier-protein] synthase II: 128855119.
Step 6: 3-Oxohexanoyl-[acp] <=> (3R)-3-Hydroxyhexanoyl-[acyl-carrier protein]. (3R)-3-Hydroxyhexanoyl-[acyl-carrier protein] + NADP+ <=> 3-Oxohexanoyl-[acp] + NADPH + H+ (R04953, EC 2.3.1.85). Catalysed by fatty acid synthase, animal type: FASN1, FASN3.
Step 7: (3R)-3-Hydroxyhexanoyl-[acyl-carrier protein] <=> trans-Hex-2-enoyl-[acp]. (3R)-3-Hydroxyhexanoyl-[acyl-carrier protein] <=> trans-Hex-2-enoyl-[acp] + H2O (R04954, EC 2.3.1.85). Catalysed by fatty acid synthase, animal type: FASN1, FASN3.
Step 8: trans-Hex-2-enoyl-[acp] <=> Hexanoyl-[acp]. Hexanoyl-[acp] + NADP+ <=> trans-Hex-2-enoyl-[acp] + NADPH + H+ (R04956, EC 2.3.1.85, 1.3.1.-). Catalysed by fatty acid synthase, animal type: FASN1, FASN3; mitochondrial enoyl-[acyl-carrier protein] reductase / trans-2-enoyl-CoA reductase: 128862304, 128868645.
Step 9: Hexanoyl-[acp] + Malonyl-[acyl-carrier protein] => 3-Oxooctanoyl-[acp]. Hexanoyl-[acp] + Malonyl-[acyl-carrier protein] <=> 3-Oxooctanoyl-[acp] + CO2 + Acyl-carrier protein (R04957, EC 2.3.1.179, 2.3.1.85). Catalysed by fatty acid synthase, animal type: FASN1, FASN3; 3-oxoacyl-[acyl-carrier-protein] synthase II: 128855119.
Step 10: 3-Oxooctanoyl-[acp] <=> (3R)-3-Hydroxyoctanoyl-[acyl-carrier protein]. (3R)-3-Hydroxyoctanoyl-[acyl-carrier protein] + NADP+ <=> 3-Oxooctanoyl-[acp] + NADPH + H+ (R04536, EC 2.3.1.85). Catalysed by fatty acid synthase, animal type: FASN1, FASN3.
Step 11: (3R)-3-Hydroxyoctanoyl-[acyl-carrier protein] <=> trans-Oct-2-enoyl-[acp]. (3R)-3-Hydroxyoctanoyl-[acyl-carrier protein] <=> trans-Oct-2-enoyl-[acp] + H2O (R04537, EC 2.3.1.85). Catalysed by fatty acid synthase, animal type: FASN1, FASN3.
Step 12: trans-Oct-2-enoyl-[acp] <=> Octanoyl-[acp]. Octanoyl-[acp] + NADP+ <=> trans-Oct-2-enoyl-[acp] + NADPH + H+ (R04959, EC 2.3.1.85, 1.3.1.-). Catalysed by fatty acid synthase, animal type: FASN1, FASN3; mitochondrial enoyl-[acyl-carrier protein] reductase / trans-2-enoyl-CoA reductase: 128862304, 128868645.
Step 13: Octanoyl-[acp] + Malonyl-[acyl-carrier protein] => 3-Oxodecanoyl-[acp]. Octanoyl-[acp] + Malonyl-[acyl-carrier protein] <=> 3-Oxodecanoyl-[acp] + CO2 + Acyl-carrier protein (R04960, EC 2.3.1.179, 2.3.1.85). Catalysed by fatty acid synthase, animal type: FASN1, FASN3; 3-oxoacyl-[acyl-carrier-protein] synthase II: 128855119.
Step 14: 3-Oxodecanoyl-[acp] <=> (3R)-3-Hydroxydecanoyl-[acyl-carrier protein]. (3R)-3-Hydroxydecanoyl-[acyl-carrier protein] + NADP+ <=> 3-Oxodecanoyl-[acp] + NADPH (R04534, EC 2.3.1.85). Catalysed by fatty acid synthase, animal type: FASN1, FASN3.
Step 15: (3R)-3-Hydroxydecanoyl-[acyl-carrier protein] <=> trans-Dec-2-enoyl-[acp]. (3R)-3-Hydroxydecanoyl-[acyl-carrier protein] <=> trans-Dec-2-enoyl-[acp] + H2O (R04535, EC 2.3.1.85). Catalysed by fatty acid synthase, animal type: FASN1, FASN3.
Step 16: trans-Dec-2-enoyl-[acp] <=> Decanoyl-[acp]. Decanoyl-[acp] + NADP+ <=> trans-Dec-2-enoyl-[acp] + NADPH + H+ (R04962, EC 2.3.1.85, 1.3.1.-). Catalysed by fatty acid synthase, animal type: FASN1, FASN3; mitochondrial enoyl-[acyl-carrier protein] reductase / trans-2-enoyl-CoA reductase: 128862304, 128868645.
Step 17: Decanoyl-[acp] + Malonyl-[acyl-carrier protein] => 3-Oxododecanoyl-[acp]. Decanoyl-[acp] + Malonyl-[acyl-carrier protein] <=> 3-Oxododecanoyl-[acp] + CO2 + Acyl-carrier protein (R04963, EC 2.3.1.179, 2.3.1.85). Catalysed by fatty acid synthase, animal type: FASN1, FASN3; 3-oxoacyl-[acyl-carrier-protein] synthase II: 128855119.
Step 18: 3-Oxododecanoyl-[acp] <=> (3R)-3-Hydroxydodecanoyl-[acyl-carrier protein]. (3R)-3-Hydroxydodecanoyl-[acyl-carrier protein] + NADP+ <=> 3-Oxododecanoyl-[acp] + NADPH + H+ (R04964, EC 2.3.1.85). Catalysed by fatty acid synthase, animal type: FASN1, FASN3.
Step 19: (3R)-3-Hydroxydodecanoyl-[acyl-carrier protein] <=> trans-Dodec-2-enoyl-[acp]. (3R)-3-Hydroxydodecanoyl-[acyl-carrier protein] <=> trans-Dodec-2-enoyl-[acp] + H2O (R04965, EC 2.3.1.85). Catalysed by fatty acid synthase, animal type: FASN1, FASN3.
Step 20: trans-Dodec-2-enoyl-[acp] <=> Dodecanoyl-[acyl-carrier protein]. Dodecanoyl-[acyl-carrier protein] + NADP+ <=> trans-Dodec-2-enoyl-[acp] + NADPH + H+ (R04725, EC 2.3.1.85, 1.3.1.-). Catalysed by fatty acid synthase, animal type: FASN1, FASN3; mitochondrial enoyl-[acyl-carrier protein] reductase / trans-2-enoyl-CoA reductase: 128862304, 128868645.
Step 21: Dodecanoyl-[acyl-carrier protein] + Malonyl-[acyl-carrier protein] => 3-Oxotetradecanoyl-[acp]. Dodecanoyl-[acyl-carrier protein] + Malonyl-[acyl-carrier protein] <=> 3-Oxotetradecanoyl-[acp] + CO2 + Acyl-carrier protein (R04726, EC 2.3.1.179, 2.3.1.85). Catalysed by fatty acid synthase, animal type: FASN1, FASN3; 3-oxoacyl-[acyl-carrier-protein] synthase II: 128855119.
Step 22: 3-Oxotetradecanoyl-[acp] <=> (3R)-3-Hydroxytetradecanoyl-[acyl-carrier protein]. (3R)-3-Hydroxytetradecanoyl-[acyl-carrier protein] + NADP+ <=> 3-Oxotetradecanoyl-[acp] + NADPH + H+ (R04566, EC 2.3.1.85). Catalysed by fatty acid synthase, animal type: FASN1, FASN3.
Step 23: (3R)-3-Hydroxytetradecanoyl-[acyl-carrier protein] <=> trans-Tetradec-2-enoyl-[acp]. (3R)-3-Hydroxytetradecanoyl-[acyl-carrier protein] <=> trans-Tetradec-2-enoyl-[acp] + H2O (R04568, EC 2.3.1.85). Catalysed by fatty acid synthase, animal type: FASN1, FASN3.
Step 24: trans-Tetradec-2-enoyl-[acp] <=> Tetradecanoyl-[acp]. Tetradecanoyl-[acp] + NADP+ <=> trans-Tetradec-2-enoyl-[acp] + NADPH + H+ (R04967, EC 2.3.1.85, 1.3.1.-). Catalysed by fatty acid synthase, animal type: FASN1, FASN3; mitochondrial enoyl-[acyl-carrier protein] reductase / trans-2-enoyl-CoA reductase: 128862304, 128868645.
Step 25: Tetradecanoyl-[acp] + Malonyl-[acyl-carrier protein] => 3-Oxohexadecanoyl-[acp]. Tetradecanoyl-[acp] + Malonyl-[acyl-carrier protein] <=> 3-Oxohexadecanoyl-[acp] + CO2 + Acyl-carrier protein (R04968, EC 2.3.1.179, 2.3.1.85). Catalysed by fatty acid synthase, animal type: FASN1, FASN3; 3-oxoacyl-[acyl-carrier-protein] synthase II: 128855119.
Step 26: 3-Oxohexadecanoyl-[acp] <=> (3R)-3-Hydroxypalmitoyl-[acyl-carrier protein]. (3R)-3-Hydroxypalmitoyl-[acyl-carrier protein] + NADP+ <=> 3-Oxohexadecanoyl-[acp] + NADPH + H+ (R04543, EC 2.3.1.85). Catalysed by fatty acid synthase, animal type: FASN1, FASN3.
Step 27: (3R)-3-Hydroxypalmitoyl-[acyl-carrier protein] <=> trans-Hexadec-2-enoyl-[acp]. (3R)-3-Hydroxypalmitoyl-[acyl-carrier protein] <=> trans-Hexadec-2-enoyl-[acp] + H2O (R04544, EC 2.3.1.85). Catalysed by fatty acid synthase, animal type: FASN1, FASN3.
Step 28: trans-Hexadec-2-enoyl-[acp] <=> Hexadecanoyl-[acp]. Hexadecanoyl-[acp] + NADP+ <=> trans-Hexadec-2-enoyl-[acp] + NADPH + H+ (R04970, EC 2.3.1.85, 1.3.1.-). Catalysed by fatty acid synthase, animal type: FASN1, FASN3; mitochondrial enoyl-[acyl-carrier protein] reductase / trans-2-enoyl-CoA reductase: 128862304, 128868645.

Fatty acid biosynthesis, initiation (module M00082, complete in this genome)
Step 1: Acetyl-CoA <=> Malonyl-CoA. ATP + Acetyl-CoA + HCO3- <=> ADP + Orthophosphate + Malonyl-CoA (R00742, EC 6.4.1.2). Catalysed by acetyl-CoA carboxylase / biotin carboxylase 1: ACC (128867368).
Step 2: Malonyl-CoA => Malonyl-[acyl-carrier protein]. Malonyl-CoA + Acyl-carrier protein <=> CoA + Malonyl-[acyl-carrier protein] (R01626, EC 2.3.1.39, 2.3.1.85). Catalysed by [acyl-carrier-protein] S-malonyltransferase: beg (128861619); fatty acid synthase, animal type: FASN1, FASN3.
Step 3: From the substrate of step 1: Acetyl-CoA => Acetyl-[acyl-carrier protein]. Acetyl-CoA + Acyl-carrier protein <=> CoA + Acetyl-[acyl-carrier protein] (R01624, EC 2.3.1.85). Catalysed by fatty acid synthase, animal type: FASN1, FASN3.
Step 4: Acetyl-[acyl-carrier protein] + Malonyl-[acyl-carrier protein] => Acetoacetyl-[acp]. Reaction R04355 (FASN1, FASN3, 128855119), as in step 1 of module M00083.

Further reactions
- Hexadecanoic acid => Palmitoyl-CoA. ATP + Hexadecanoic acid + CoA <=> AMP + Palmitoyl-CoA + Diphosphate (R01280, EC 6.2.1.3). Catalysed by long-chain-fatty-acid---CoA ligase: 128860733, Acsl (128867907); long-chain-fatty-acid---CoA ligase: bgm (128863009), 128863954, 128863955, 128864037.
- Acyl-[acyl-carrier protein] + Malonyl-[acyl-carrier protein] => 3-Oxoacyl-[acyl-carrier protein]. Acyl-[acyl-carrier protein] + Malonyl-[acyl-carrier protein] <=> 3-Oxoacyl-[acyl-carrier protein] + CO2 + Acyl-carrier protein (R02768, EC 2.3.1.179). Catalysed by 3-oxoacyl-[acyl-carrier-protein] synthase II: 128855119.
- trans-2,3-Dehydroacyl-[acyl-carrier protein] <=> Acyl-[acyl-carrier protein]. Acyl-[acyl-carrier protein] + NADP+ <=> trans-2,3-Dehydroacyl-[acyl-carrier protein] + NADPH + H+ (R01404, EC 1.3.1.-). Catalysed by fatty acid synthase, animal type: FASN1, FASN3; mitochondrial enoyl-[acyl-carrier protein] reductase / trans-2-enoyl-CoA reductase: 128862304, 128868645.
- Hexadecanoyl-[acp] + Malonyl-[acyl-carrier protein] => 3-Oxostearoyl-[acp]. Hexadecanoyl-[acp] + Malonyl-[acyl-carrier protein] <=> 3-Oxostearoyl-[acp] + Acyl-carrier protein + CO2 (R07762, EC 2.3.1.179). Catalysed by 3-oxoacyl-[acyl-carrier-protein] synthase II: 128855119.
- Tetradecanoyl-[acp] => Tetradecanoic acid. Tetradecanoyl-[acp] + H2O <=> Acyl-carrier protein + Tetradecanoic acid (R08159, EC 3.1.2.14). Catalysed by fatty acid synthase, animal type: FASN1, FASN3.
- Hexadecanoyl-[acp] => Hexadecanoic acid. Hexadecanoyl-[acp] + H2O <=> Acyl-carrier protein + Hexadecanoic acid (R01706, EC 2.3.1.85). Catalysed by fatty acid synthase, animal type: FASN1, FASN3.
- Malonyl-CoA + Acetyl-CoA => Long-chain fatty acid. Acetyl-CoA + n Malonyl-CoA + 2n NADPH + 2n H+ <=> Long-chain fatty acid + n CO2 + 2n NADP+ + (n+1) CoA + n H2O (R05188, EC 2.3.1.85). Catalysed by fatty acid synthase, animal type: FASN1, FASN3.
- Long-chain fatty acid => Long-chain acyl-CoA. ATP + Long-chain fatty acid + CoA <=> AMP + Diphosphate + Long-chain acyl-CoA (R00390, EC 6.2.1.3). Catalysed by long-chain-fatty-acid---CoA ligase: 128860733, Acsl; long-chain-fatty-acid---CoA ligase: bgm, 128863954, 128863955, 128864037.
- Malonate => Malonyl-CoA. ATP + Malonate + CoA <=> AMP + Diphosphate + Malonyl-CoA (R12300, EC 6.2.1.76, 6.2.1.-). Catalysed by malonyl-CoA/methylmalonyl-CoA synthetase: Acsf3 (128866904).

Other genes on the map
- ND-ACP (128862202): acyl carrier protein, mitochondrial isoform X1 [K03955]
- 128856628: estradiol 17-beta-dehydrogenase 8 [K13370; EC 1.1.1.62, 1.1.1.239]

Modules complete in this genome
- beta-Oxidation, acyl-CoA synthesis (M00086)
- Fatty acid biosynthesis, initiation (M00082)
- Fatty acid biosynthesis, elongation (M00083)
